One subsystem of AGORA2 Prevotella bryantii B14, a genome-scale metabolic model of Prevotella bryantii B14, version 2.01: 3 reactions and 1 gene.
Reactions are grouped by the subsystem they have in other AGORA2 strains.

1. ATP synthase (four protons for one ATP), periplasmatic
   ADP [cytoplasm] + 4 H+ [periplasm] + phosphate [cytoplasm] => ATP [cytoplasm] + H2O [cytoplasm] + 3 H+ [cytoplasm]

2. flavin reductase (NAD), EC 1.5.1.36, 1.5.1.41
   H+ + NADH + Riboflavin => NAD+ + Reduced riboflavin  (cytoplasm)
   Genes: g.3220.peg.1609

3. NADH dehydrogenase (ubiquinone-8 & 3.5 protons), periplasmatic
   4.5 H+ [cytoplasm] + NADH [cytoplasm] + Ubiquinone-8 [cytoplasm] => 3.5 H+ [periplasm] + NAD+ [cytoplasm] + Ubiquinol-8 [cytoplasm]

Subsystem: Respiration